2447885.3 (emmamglass/ProbioticsAndWomensHealth), a genome-scale metabolic model of Bacteroides faecalis: subsystems with one or two reactions
The model file names no subsystems; reactions are grouped by the subsystem or pathway that their identifiers have in BiGG, VMH, KEGG or MetaCyc, so a group may be only a fragment of its pathway.
Identifiers like tprf:A3L09_05450 are KEGG genes, often of other species, which seem to stand in for this genome's matching genes.

N-Glycan biosynthesis
- GDP-mannose + Dolichyl phosphate + H+ <-> Dolichyl phosphate D-mannose + GDP in the cytosol. GDPmannose:dolichyl-phosphate O-beta-D-mannosyltransferase (EC 2.4.1.83), encoded by tprf:A3L09_05450 or bth:BT_0251 or cwa:CwatDRAFT_1335 or tvo:TVG0887952 or bfs:BF9343_3177.

lactose degradation II
- 3-Ketolactose + H2O <-> beta-D-Glucose + 3-Keto-beta-D-galactose in the cytosol. 3-Ketolactose Hydrolase (EC 3.2.1.23), encoded by bcac:CGC64_16355 or agl:PYTT_1792 or bth:BT_3293 or sht:KO02_03030 or pbp:STSP1_02269 or lrs:PX52LOC_03356 or btho:Btheta7330_03323 or alus:STSP2_02529 or psn:Pedsa_3402 or bcac:CGC64_04240 or bth:BT_0461 or pbk:Back11_57910 or ttf:THTE_2820 or spdr:G6053_03415 or pms:KNP414_06207 or agl:PYTT_0736 or tth:TT_P0220 or tsc:TSC_c19250 or ttj:TTHB032 or amu:Amuc_1667.

Biosynthesis of unsaturated fatty acids
- 3-Oxostearoyl-CoA + NADPH + H+ <-> 3-Hydroxystearoyl-CoA + NADP in the cytosol. rxn07573 (EC 1.1.1.-), encoded by bcae:A4V03_00890 or azt:TSH58p_29150 or psor:RSJ16_11245 or ptb:DER53_13260.

Phosphonate and phosphinate metabolism
- Ciliatine + Pyruvate <-> L-Alanine + Phosphonoacetaldehyde in the cytosol. (2-Aminoethyl)phosphonate:pyruvate aminotransferase (EC 2.6.1.37), encoded by bcac:CGC64_17835.
- Phosphonoacetaldehyde + H2O -> Phosphate + H+ + Acetaldehyde in the cytosol. 2-Phosphonoacetaldehyde phosphonohydrolase (EC 3.11.1.1), encoded by boa:Bovatus_01971.

Phenylpropanoid biosynthesis
- 5-Hydroxyferuloyl-CoA + S-Adenosyl-L-methionine <-> Sinapoyl-CoA + S-Adenosyl-homocysteine + H+ in the cytosol. S-Adenosyl-L-Methionine:Caffeoyl-Coa 3-O-Methyltransferase (EC 2.1.1.104), encoded by bcac:CGC64_02630.
- beta-D-Glucosyl-2-coumarinate + H2O <-> 2-Coumarinate + beta-D-Glucose in the cytosol. Beta-D-Glucosyl-2-Coumarinate Glucohydrolase (EC 3.2.1.21), encoded by boa:Bovatus_04381 or boa:Bovatus_03683 or lpk:LACPI_0678 or bis:DXK01_012955 or bdh:GV66_00745 or pary:A4V02_09075 or salh:HMF8227_00894 or bvs:BARVI_10635 or bis:DXK01_002960.

enterobacterial common antigen biosynthesis
- Undecaprenylphosphate + UDP-N-acetylglucosamine <-> Undecaprenyl diphospho N-acetyl-glucosamine + UMP in the cytosol. Udp-N-Acetyl-D-Glucosamine:Undecaprenyl-Phosphate N-Acetyl-D-Glucosamine Phosphotransferase (EC 2.7.8.33), encoded by ffa:FFWV33_16615 or bdo:EL88_13535 or dti:Desti_2538 or parc:CI960_03185 or gur:Gura_3046.

molybdenum cofactor biosynthesis
- Molybdopterin + ATP <-> 5'-O-{[({[(5aR,8R,9aR)-2-amino-4-oxo-6-sulfanyl-7-sulfido-3,5,5a,8,9a,10-hexahydro-4H-pyrano[3,2-g]pteridin-8-yl]methoxy}phosphinato)oxy]phosphinato}adenosine + PPi in the cytosol. ATP:molybdopterin adenylyltransferase (EC 2.7.7.75), encoded by rpne:NCTC8284_03738.
- Molybdate + H+ + 5'-O-{[({[(5aR,8R,9aR)-2-amino-4-oxo-6-sulfanyl-7-sulfido-3,5,5a,8,9a,10-hexahydro-4H-pyrano[3,2-g]pteridin-8-yl]methoxy}phosphinato)oxy]phosphinato}adenosine <-> Mo-molybdopterin + H2O + AMP in the cytosol. Adenylyl-Molybdopterin:Molybdate Molybdate Transferase (Amp-Forming) (EC 2.10.1.1), encoded by iva:Isova_2221 or aai:AARI_04680.

Biosynthesis of ansamycins
- ribose-5-phosphate + Aminofructose 6-phosphate <-> Iminoerythrose 4-phosphate + Sedoheptulose7-phosphate in the cytosol. 1-deoxy-1-imino-D-erythrose 4-phosphate synthase (EC 2.2.1.1), encoded by apv:Apar_0129 or bcac:CGC64_10315.

beta-alanine biosynthesis II
- ATP + CoA + Propionate -> PPi + AMP + H+ + Propionyl-CoA in the cytosol. Propionate--Coa Ligase (EC 6.2.1.1, 6.2.1.17), encoded by rch:RUM_09930 or bcae:A4V03_00805.

D-Alanine metabolism
- L-Alanine <-> D-Alanine in the cytosol. ALAR (EC 5.1.1.1), encoded by aps:CFPG_122.
- ATP + 2 D-Alanine -> Ala-Ala + ADP + Phosphate + H+ in the cytosol. ALAALAr (EC 6.3.2.4), encoded by hhy:Halhy_2387 or tpt:Tpet_0358 or bxy:BXY_47740.

Butirosin and neomycin biosynthesis
- NAD + FMNH2 <-> NADH + FMN + H+ in the cytosol. FMNH2:NAD+ oxidoreductase (EC 1.5.1.-, 1.5.1.29, 1.5.1.39), encoded by mpi:Mpet_2012 or ceu:A7L45_20090 or psil:PMA3_18105.
- NADPH + FMN + H+ <-> NADP + FMNH2 in the cytosol. FMN reductase (EC 1.5.1.-, 1.5.1.29, 1.5.1.38), encoded by mpi:Mpet_2012 or ceu:A7L45_20090 or bcae:A4V03_13825 or fpla:A4U99_00840.

Limonene and pinene degradation
- Perillyl alcohol + NAD <-> Perillaldehyde + NADH + H+ in the cytosol. Perillyl-alcohol:NAD+ oxidoreductase (EC 1.1.1.144), encoded by ag:AAC25032.
- H2O + NAD + Perillaldehyde <-> Perillic acid + NADH + 2 H+ in the cytosol. Aldehyde:NAD+ oxidoreductase (EC 1.2.1.3), encoded by sld:T261_0279.

Glycosphingolipid biosynthesis - ganglio series
- GM2 + H2O <-> N-Acetyl-beta-D-galactosamine + GM3 in the cytosol. N-Acetyl-D-galactosaminyl-(N-acetylneuraminyl)-D-galactosyl-D- glucosylceramide N-acetylhexosaminohydrolase (EC 3.2.1.52), encoded by bcae:A4V03_00565 or bcac:CGC64_11190 or ark:D6B99_12610 or gdj:Gdia_1396 or bth:BT_1627 or phe:Phep_1388.

S-methyl-5'-thioadenosine degradation III
- 5-Methylthioadenosine + H2O + H+ <-> 5'-Deoxy-5'-methylthioinosine + NH3 in the cytosol. S-Methyl-5'-Thioadenosine Amidohydrolase (EC 3.5.4.31), encoded by afla:FHG64_01550.

pyruvate fermentation to acetate and lactate I
- NAD + CoA + Pyruvate <-> NADH + CO2 + Acetyl-CoA in the cytosol. Pyruvate Dehydrogenase (EC 1.2.1.-, 1.2.1.M10, 1.2.4.1), encoded by boa:Bovatus_03272 or boa:Bovatus_00154.

superpathway of cytosolic glycolysis (plants), pyruvate dehydrogenase and TCA cycle
- NAD + CoA + 2-Oxoglutarate <-> NADH + CO2 + Succinyl-CoA in the cytosol. 2-Oxoglutarate dehydrogenase complex (EC 1.2.1.M9, 1.2.4.2, 1.8.1.4), encoded by boa:Bovatus_03272 or boa:Bovatus_00154 or bth:BT_0311.

cyanate degradation
- H+ + H2CO3 <-> H2O + CO2 in the cytosol. Carbonic acid hydro-lyase (EC 4.2.1.1), encoded by bth:BT_1681 or alg:AQULUS_11450.

Caprolactam degradation
- 2-Oxepanone + H2O -> 6-Hydroxyhexanoate + H+ in the cytosol. epsilon-Caprolactone lactonohydrolase (EC 3.1.1.-, 3.1.1.17), encoded by psl:Psta_4204 or camu:CA2015_1927.

Xylene degradation
- 4-Methylcatechol + O2 -> 2-Hydroxy-5-methyl-cis,cis-muconic semialdehyde + H+ in the cytosol. 4-Methylcatechol:oxygen 2,3-oxidoreductase(decyclizing) (EC 1.13.11.2), encoded by sdj:NCTC13534_00262.
- 3-Methylcatechol + O2 -> 2-Hydroxy-6-oxo-hept-2,4-dienoate + H+ in the cytosol. 3-Methylcatechol:oxygen 2,3-oxidoreductase(decyclizing) (EC 1.13.11.2), encoded by sdj:NCTC13534_00262.

superpathway of seleno-compound metabolism
- O-Acetyl-L-serine + Selenide <-> Selenocysteine + Acetate in the cytosol. O3-Acetyl-L-serine acetate-lyase (adding hydrogen sulfide) (EC 2.5.1.47), encoded by pfla:Pflav_073950 or bxy:BXY_14970 or bth:BT_3080.

Dioxin degradation
- SALC + NADH + O2 + 2 H+ -> H2O + NAD + CO2 + Catechol in the cytosol. Salicylate Nadh Oxygen Oxidoreductase 1 Hydroxylating Decarboxylating (EC 1.14.13.1), encoded by cmd:B841_08650.

Polycyclic aromatic hydrocarbon degradation
- 1-Hydroxy-2-naphthoate + NADH + O2 + 2 H+ -> H2O + NAD + CO2 + 1,2-Naphthalenediol in the cytosol. 1-Hydroxy-2-Naphthoate,Nadh:Oxygen Oxidoreductase (2-Hydroxylating, Decarboxylating) (EC 1.14.13.1, 1.14.13.135), encoded by cmd:B841_08650.

Flavone and flavonol biosynthesis
- Luteolin 7-O-[beta-D-glucuronosyl-(1->2)-beta-D-glucuronide]-4'-O-beta-D- glucuronide + H2O <-> Luteolin 7-O-beta-D-diglucuronide + beta-D-Glucuronic acid in the cytosol. beta-D-glucuronoside glucuronosohydrolase (EC 3.2.1.31), encoded by bis:DXK01_010255.

Biosynthesis of type II polyketide products
- Plicamycin -> 4'-keto-mithramycin + 2 H+ in the cytosol. R09354, encoded by ag:CAK50787.

Arachidonic acid metabolism
- 15(S)-HPETE + 2 GSH -> Oxidized glutathione + 15(S)-HETE + H2O in the cytosol. Glutathione: 15-HPETE oxidoreductase (EC 1.11.1.9), encoded by lao:AOX59_11670 or hdn:Hden_1961 or bcac:CGC64_06635.
- 5(S)-HPETE + 2 GSH -> 5-HETE + H2O + Oxidized glutathione in the cytosol. Glutathione: 5-HPETE oxidoreductase (EC 1.11.1.9), encoded by lao:AOX59_11670 or hdn:Hden_1961 or bcac:CGC64_06635.

D-Arginine and D-ornithine metabolism
- 2,4-Diaminopentanoate + H2O + NADP <-> 2-Amino-4-oxopentanoate + NADPH + NH3 + H+ in the cytosol. D-Threo-2,4-Diaminopentanoate:Nadp+ Oxidoreductase(Deaminating) (EC 1.4.1.12), encoded by elm:ELI_1411.
- H2O + NAD + 2,4-Diaminopentanoate <-> NADH + NH3 + H+ + 2-Amino-4-oxopentanoate in the cytosol. D-threo-2,4-diaminopentanoate:NAD+ oxidoreductase (deaminating) (EC 1.4.1.12), encoded by elm:ELI_1411.

Kdo transfer to lipid IVA III (Chlamydia)
- CMP-KDO + kdo2-lipid iva <-> Kdo3-lipid IVA + CMP + H+ in the cytosol. Cmp-3-Deoxy-D-Manno-Oct-2-Ulosonate:(Kdo)2-Lipid Iva 3-Deoxy-D-Manno-Oct-2-Ulosonate Transferase [(2->8) Glycosidic Bond-Forming] (EC 2.4.99.14), encoded by bxy:BXY_18720 or hhl:Halha_2401 or boa:Bovatus_02814.

superpathway of (Kdo)2-lipid A biosynthesis
- D-Ribulose5-phosphate <-> D-Arabinose5-phosphate in the cytosol. D-Arabinose-5-Phosphate Aldose-Ketose-Isomerase (EC 5.3.1.13), encoded by bth:BT_3306.

Rapoport-Luebering glycolytic shunt
- DPG + H2O <-> Phosphate + 2-Phospho-D-glycerate in the cytosol. Mipp1 (EC 3.1.3.80), encoded by fmo:C4N19_07540.

C5-Branched dibasic acid metabolism
- Itaconate + ATP + CoA <-> Itaconyl-CoA + ADP + Phosphate in the cytosol. Itaconate--CoA ligase (ADP-forming) (EC 6.2.1.5), encoded by bcel:BcellWH2_04951 or bcel:BcellWH2_04952 or bcac:CGC64_13280.

Ether lipid metabolism
- Plasmenylethanolamine + H2O <-> 2-Acyl-1-(1-alkenyl)-sn-glycero-3-phosphate + H+ + Aminoethanol in the cytosol. R07385 (EC 3.1.4.4), encoded by pox:MB84_26790 or pve:UC34_13150.

Fatty acid elongation
- H2O + Palmitoyl-CoA -> CoA + H+ + Palmitate in the cytosol. Palmitoyl-Coa Deacylase (EC 3.1.2.2, 3.1.2.22), encoded by alus:STSP2_01269.

Isoflavonoid biosynthesis
- Vestitone + NADP <-> 2'-Hydroformononetin + NADPH + 2 H+ in the cytosol. 2',7-dihydroxy-4',5'-methylenedioxyisoflavone reductase (EC 1.3.1.45), encoded by lab:LA76x_1468.

L-methionine biosynthesis IV (archaea)
- 2 Reduced-ferredoxins + 3 H+ + H2S + L-Aspartate4-semialdehyde <-> 2 Oxidized-ferredoxins + H2O + Homocysteine in the cytosol. rxn41427_c (EC 2.8.1.m), no gene assigned.

nitrate reduction I (denitrification)
- Nitrate [extracellular] + Nitrite [extracellular] <-> Nitrate [cytosol] + Nitrite [cytosol]. Trans-Rxn0-239.Cp, no gene assigned.

superpathway of fatty acid biosynthesis initiation (E. coli)
- Malonyl-acyl-carrierprotein- <-> CO2 + Acetyl-ACP in the cytosol. MALONYL-ACPDECARBOX-RXN (EC 2.3.1.-, 2.3.1.41, 4.1.1.-), no gene assigned.

toluene degradation IV (aerobic) (via catechol)
- H2O + NAD + 2-Hydroxymuconic semialdehyde <-> (2Z,4E)-2-hydroxyhexa-2,4-dienedioate + NADH + 2 H+ in the cytosol. rxn40789_c (EC 1.2.1.85), no gene assigned.

poly(ribitol phosphate) wall teichoic acid biosynthesis I (B. subtilis)
- Undecaprenyl diphospho N-acetyl-glucosamine + UDP-N-acetyl-D-mannosamine <-> N-Acetyl-beta-D-mannosaminyl-1,4-N-acetyl-D- glucosaminyldiphosphoundecaprenol + UDP in the cytosol. Udp-N-Acetyl-D-Mannosamine:N-Acetyl-Beta-D-Glucosaminyldiphosphoundecaprenol Beta-1,4-N-Acetylmannosaminyltransferase (EC 2.4.1.187), no gene assigned.

superpathway of aromatic compound degradation via 3-oxoadipate
- 2-keto-4-pentenoate + H2O <-> 4-Hydroxy-2-oxovalerate in the cytosol. 2-keto-4-pentenoate (vinylpyruvate)hydratase (EC 4.2.1.80), no gene assigned.

indole-3-acetate degradation
- O2 + 3 H+ + Anthranilate + NADH-P-OR-NOP <-> CO2 + NH3 + Catechol + NAD(P)+ in the cytosol. Anthranilate Hydroxylase (EC 1.14.12.1), no gene assigned.

Bisphenol degradation
- H2O + 4-Hydroxyphenylacetate <-> Quinol + Acetate in the cytosol. aryl-ester hydrolase (EC 3.1.1.-, 3.1.1.2), no gene assigned.

catechol degradation to 2-hydroxypentadienoate I
- H2O + 2-Hydroxymuconic semialdehyde -> Formate + H+ + 2-keto-4-pentenoate in the cytosol. Hod Hydrolase (EC 3.7.1.9), no gene assigned.

L-lysine biosynthesis I
- Pyruvate + L-Aspartate4-semialdehyde -> Dihydrodipicolinate + 2 H2O + H+ in the cytosol. L-Aspartate-4-Semialdehyde Hydro-Lyase (Adding Pyruvate And Cyclizing) (EC 4.2.1.52), no gene assigned.

rubber biosynthesis
- Isopentenyldiphosphate + Farnesyldiphosphate -> trans,trans,cis-Geranylgeranyl diphosphate + PPi + H+ in the cytosol. Farnesyl Diphosphate:Isopentenyl Diphosphate Farnesyl Cistransferase (EC 2.5.1.-), no gene assigned.

orthanilate degradation
- (2Z,4E)-2-hydroxyhexa-2,4-dienedioate <-> (3E)-2-oxohex-3-enedioate in the cytosol. RXN-13120, no gene assigned.

4-aminophenol degradation
- H2O + H+ + p-Aminophenol <-> NH3 + Quinol in the cytosol. benzene-1,4-diol synthase (EC 3.5.4.-), no gene assigned.

oleoresin monoterpene volatiles biosynthesis
- Geranyldiphosphate -> PPi + H+ + (-)-beta-Phellandrene in the cytosol. (-)-Beta-Phellandrene Synthase (EC 4.2.3.52), no gene assigned.

2-amino-3-carboxymuconate semialdehyde degradation to glutaryl-CoA
- NAD + 2-Oxoadipate <-> NADH + H+ + (3E)-2-oxohex-3-enedioate in the cytosol. rxn44063_c, no gene assigned.

L-lysine degradation IX
- Pyruvate + L-Lysine <-> L-Alanine + Allysine in the cytosol. L-Lysine:Pyruvate Aminotransferase, no gene assigned.

iron reduction and absorption
- 2 Fe2+ [extracellular] <-> 2 Fe2+ [cytosol]. RXN-9458.ce, no gene assigned.

nitrogen fixation I (ferredoxin)
- 16 H2O + 16 ATP + N2 + 8 Reduced-ferredoxins <-> 16 ADP + 16 Phosphate + 2 NH3 + 6 H+ + H2 + 8 Oxidized-ferredoxins in the cytosol. NITROGENASE-RXN (EC 1.18.6.1), no gene assigned.